L-phenylalanine biosynthesis in Marinomonas mediterranea MMB-1

Class: Amino-acid biosynthesis. Proteins placed by automatic annotation (unreviewed entries).

Sub-pathway: phenylpyruvate from prephenate
Step 1 of 1: prephenate dehydratase (EC 4.2.1.51). Genes: Marme_3115 (F2K2F4)
  prephenate + H(+) = 3-phenylpyruvate + CO2 + H2O [RHEA:21648]
Step 1 of 1: prephenate dehydratase (EC 4.2.1.51); chorismate mutase (EC 5.4.99.5). Genes: Marme_1465 (F2JXC6)
  prephenate + H(+) = 3-phenylpyruvate + CO2 + H2O [RHEA:21648]
  chorismate = prephenate [RHEA:13897]
